Selenocysteinyl-tRNA(Sec) biosynthesis in Shinella fusca

Class: Aminoacyl-tRNA biosynthesis. Proteins placed by automatic annotation (unreviewed entries).

Sub-pathway: L-seryl-tRNA(Sec) from L-serine and tRNA(Sec)
Step 1 of 1: serine--tRNA ligase (EC 6.1.1.11). Genes: serS (HNQ66_001237, A0A7W8DTE1)
  tRNA(Ser) + L-serine + ATP = L-seryl-tRNA(Ser) + AMP + diphosphate + H(+) [RHEA:12292]
  tRNA(Sec) + L-serine + ATP = L-seryl-tRNA(Sec) + AMP + diphosphate + H(+) [RHEA:42580]
